Asparagine biosynthesis in Candidatus Woesebacteria bacterium GW2011 GWF1 31 35

Genome GCA_001029755.1 (Other_Bacteria); 1 of 2 orthologous groups present.

- AsnB, Asparagine synthetase B (glutamine-hydrolyzing) (COG0367; EC 6.3.5.4): UR17_C0001G0920 (AKM83685.1, 609 aa)
  L-aspartate + L-glutamine + ATP + H2O = L-asparagine + L-glutamate + AMP + diphosphate + H(+)
Not found in this genome: AsnA (COG2502)
